Pantothenate/CoA biosynthesis in Micropruina glycogenica

Genome GCF_900289045.1 (Actinomycetota); 6 of 13 orthologous groups present.

- PanE, Ketopantoate reductase (COG1893; EC 1.1.1.169): MPLG2_RS04225 (WP_105185066.1, 309 aa), MPLG2_RS04670 (WP_105185138.1, 341 aa)
- GadA, Aspartate 1-decarboxylase (COG0076; EC 4.1.1.11): MPLG2_RS06845 (WP_105185481.1, 467 aa)
- CoaA, Pantothenate kinase (COG1072; EC 2.7.1.33): MPLG2_RS03415 (WP_173909592.1, 209 aa), MPLG2_RS10730 (WP_105186117.1, 329 aa)
- CoaBC, Phosphopantothenoylcysteine synthetase (COG0452; EC 4.1.1.36;EC 6.3.2.5): MPLG2_RS06585 (WP_105185441.1, 406 aa)
- CoaD, Phosphopantetheine adenylyltransferase (COG0669; EC 2.7.7.3): MPLG2_RS08670 (WP_105185780.1, 160 aa)
- CoaE, Dephospho-CoA kinase (COG0237; EC 2.7.1.24): MPLG2_RS09435 (WP_231935613.1, 202 aa)
Not found in this genome: PanB (COG0413), PanD (COG0853), PanC (COG0414), aPPS (COG1701), PanK (COG5146), PoK (COG1829), CAB4 (COG1019)
